One subsystem of EMBL GEMs Pseudoxanthomonas spadix BD a59, a genome-scale metabolic model of Pseudoxanthomonas spadix BD a59: 4 reactions and 6 genes.
The model file names no subsystems; reactions are grouped by the subsystem or pathway that their identifiers have in BiGG, VMH, KEGG or MetaCyc, so a group may be only a fragment of its pathway.

1. Methylglyoxal synthase, EC 4.2.3.3
   Dihydroxyacetone phosphate -> Methylglyoxal + Phosphate  (cytosol)
   Genes: none (spontaneous)

2. Aldose reductase (methylglyoxal), EC 1.1.1.-
   H+ + Methylglyoxal + Nicotinamide adenine dinucleotide phosphate - reduced -> Acetol + Nicotinamide adenine dinucleotide phosphate  (cytosol)
   Genes: WP_014159786.1 or WP_014160539.1 or WP_014162153.1

3. Lactoylglutathione lyase, EC 4.4.1.5
   Reduced glutathione + Methylglyoxal -> (R)-S-Lactoylglutathione  (cytosol)
   Genes: WP_014161979.1

4. Hydroxyacylglutathione hydrolase, EC 3.1.2.6
   H2O + (R)-S-Lactoylglutathione -> Reduced glutathione + H+ + D-Lactate  (cytosol)
   Genes: WP_014160163.1 or WP_014161221.1

Subsystem: Methylglyoxal Metabolism